Organism: Fimbriimonas ginsengisoli Gsoil 348. Proteins placed by automatic annotation (unreviewed entries).

Sub-pathway: CoA from (R)-pantothenate
Step 1 of 5: pantothenate kinase (EC 2.7.1.33). Genes: coaX (OP10G_4458, A0A068NWK0)
  (R)-pantothenate + ATP = (R)-4'-phosphopantothenate + ADP + H(+) [RHEA:16373]
Step 3 of 5: phosphopantothenoylcysteine decarboxylase (EC 4.1.1.36); phosphopantothenate--cysteine ligase (CTP) (EC 6.3.2.5). Genes: coaBC (OP10G_1897, A0A068NR72)
  N-[(R)-4-phosphopantothenoyl]-L-cysteine + H(+) = (R)-4'-phosphopantetheine + CO2 [RHEA:16793]
  (R)-4'-phosphopantothenate + L-cysteine + CTP = N-[(R)-4-phosphopantothenoyl]-L-cysteine + CMP + diphosphate + H(+) [RHEA:19397]
Step 4 of 5: pantetheine-phosphate adenylyltransferase (EC 2.7.7.3). Genes: coaD (OP10G_1879, A0A068NPE6)
  (R)-4'-phosphopantetheine + ATP + H(+) = 3'-dephospho-CoA + diphosphate [RHEA:19801]

Not placed at a step:
Other members. Genes: OP10G_1681 (A0A068NU04)

Pathway: coenzyme A biosynthesis (cofactor biosynthesis) in Fimbriimonas ginsengisoli Gsoil 348.
